A KEGG organism pathway
Organism: Pan troglodytes (chimpanzee) (Eukaryotes > Animals > Mammals > Primates)
Projected from a reference pathway through KEGG orthologs, so not all of it need apply to this organism.

## Interactions and regulation (reference wiring, genes placed by orthology)
* Key: -> activation, -| inhibition, => induced expression, =| repressed expression, --- binding, -+- dissociation, ..> indirect effect, -/- lost interaction, ... state change.
* ATP6V1A group (ATP6V1A, ATP6V1B2, ATP6V1B1, ATP6V1C1, ATP6V1C2, ATP6V1D, ATP6V1E2, ATP6V1E1, ATP6V1F, ATP6V1G3, ATP6V1G1, ATP6V1G2, ATP6V0E2, ATP6V0E1, ATP6V0A2, ATP6V0A1, ATP6V0A4, TCIRG1, ATP6V0D2, ATP6V0D1, ATP6V1H, ATP6AP1, ATP6V0C, ATP6V0B, 134807567 [ATPeV1F]) -> H+ (phosphorylation)
* ERO1A -> PDIA4
* GNAS/104003639 [GNAS] -> ADCY3/ADCY9
* KCNQ1 -> Potassium cation (phosphorylation)
* KCNQ1 -> PRKACA group (PRKACA, PRKY, PRKACB, PRKACG, PRKX); SLC12A2; ADCY3/ADCY9 (phosphorylation) via 3',5'-Cyclic AMP
* PRKACA group -> ADCY3/ADCY9 (phosphorylation) via 3',5'-Cyclic AMP
* PRKACA group -> CFTR (phosphorylation)
* CFTR -> Cl- (phosphorylation)
* SLC12A2 -> Potassium cation; Sodium cation; Cl- (phosphorylation)
* SLC12A2 -> PRKACA group; ADCY3/ADCY9 (phosphorylation) via 3',5'-Cyclic AMP
* PRKCB/PRKCA/PRKCG -> PLCG1/PLCG2 (phosphorylation) via Diacylglycerol
* PRKCB/PRKCA/PRKCG -> ACTB group (ACTB, actin, ACTG1, 469722 [ACTB_G1]) (phosphorylation)

## Genes
* PLCG1 (458253): 1-phosphatidylinositol 4,5-bisphosphate phosphodiesterase gamma-1 isoform X1 [K01116; EC 3.1.4.11]
* ATP6V1H (740229): V-type proton ATPase subunit H isoform X1 [K02144]
* ATP6V1A (460590): V-type proton ATPase catalytic subunit A [K02145; EC 7.1.2.2]
* ATP6V0D2 (472809): V-type proton ATPase subunit d 2 [K02146]
* ATP6V0D1 (741872): V-type proton ATPase subunit d 1 [K02146]
* ATP6V1B2 (464033): V-type proton ATPase subunit B, brain isoform [K02147]
* ATP6V1B1 (470401): V-type proton ATPase subunit B, kidney isoform [K02147]
* ATP6V1C1 (464326): V-type proton ATPase subunit C 1 [K02148]
* ATP6V1C2 (744772): V-type proton ATPase subunit C 2 isoform X1 [K02148]
* ATP6V1D (452979): V-type proton ATPase subunit D [K02149]
* ATP6V1E2 (100612241): V-type proton ATPase subunit E 2 [K02150]
* ATP6V1E1 (458633): V-type proton ATPase subunit E 1 isoform X1 [K02150]
* 134807567: V-type H+-transporting ATPase subunit F [K02151]
* ATP6V1F (740972): V-type proton ATPase subunit F [K02151]
* ATP6V1G3 (469629): V-type proton ATPase subunit G 3 [K02152]
* ATP6V1G1 (473030): V-type proton ATPase subunit G 1 [K02152]
* ATP6V1G2 (744244): V-type proton ATPase subunit G 2 [K02152]
* ATP6V0E2 (463832): V-type proton ATPase subunit e 2 isoform X1 [K02153]
* ATP6V0E1 (740323): V-type proton ATPase subunit e 1 [K02153]
* ATP6V0A2 (452354): V-type proton ATPase 116 kDa subunit a isoform X1 [K02154]
* ATP6V0A1 (454685): V-type proton ATPase 116 kDa subunit a isoform X3 [K02154]
* ATP6V0A4 (463765): V-type proton ATPase 116 kDa subunit a [K02154]
* TCIRG1 (466895): V-type proton ATPase 116 kDa subunit a isoform X1 [K02154]
* ATP6V0C (453837): V-type proton ATPase 16 kDa proteolipid subunit [K02155]
* PRKCB (453993): protein kinase C beta type isoform X2 [K02677; EC 2.7.11.13]
* PRKCA (454832): protein kinase C alpha type isoform X2 [K02677; EC 2.7.11.13]
* PRKCG (456276): protein kinase C gamma type [K02677; EC 2.7.11.13]
* ATP6V0B (100610064): V-type proton ATPase 21 kDa proteolipid subunit isoform X3 [K03661]
* ATP6AP1 (740281): V-type proton ATPase subunit S1 precursor [K03662]
* PRKACA (107966260): cAMP-dependent protein kinase catalytic subunit alpha isoform X1 [K04345; EC 2.7.11.11]
* PRKY (449495): protein kinase, X-linked [K04345; EC 2.7.11.11]
* PRKACA (455776): protein kinase, cAMP-dependent, catalytic, alpha [K04345; EC 2.7.11.11]
* PRKACB (469367): cAMP-dependent protein kinase catalytic subunit beta isoform X11 [K04345; EC 2.7.11.11]
* PRKACG (472944): cAMP-dependent protein kinase catalytic subunit gamma [K04345; EC 2.7.11.11]
* PRKX (751063): cAMP-dependent protein kinase catalytic subunit PRKX-like; K04345 protein kinase A [K04345; EC 2.7.11.11]
* 104003639: neuroendocrine secretory protein 55 [K04632]
* GNAS (469986): guanine nucleotide-binding protein G(s) subunit alpha isoform X5 [K04632]
* KCNQ1 (450957): potassium voltage-gated channel subfamily KQT member 1 isoform X1 [K04926]
* CFTR (463674): cystic fibrosis transmembrane conductance regulator [K05031; EC 5.6.1.6]
* ACTB (450133): actin, cytoplasmic 1 [K05692]
* 469722: LOW QUALITY PROTEIN: actin-like [K05692]
* actin (744996): K05692 actin beta/gamma 1 [K05692]
* ACTG1 (746570): actin, cytoplasmic 2 [K05692]
* TJP1 (453253): tight junction protein 1 [K05701]
* PLCG2 (454268): 1-phosphatidylinositol 4,5-bisphosphate phosphodiesterase gamma-2 isoform X1 [K05859; EC 3.1.4.11]
* TJP2 (464514): tight junction protein 2 [K06098]
* SEC61G (387278): protein transport protein Sec61 subunit gamma [K07342]
* 457177: ADP-ribosylation factor 1 [K07937]
* ARF1 (739225): ADP-ribosylation factor 1 [K07937]
* ADCY3 (459070): adenylate cyclase type 3 isoform X1 [K08043; EC 4.6.1.1]
* ADCY9 (453869): adenylate cyclase type 9 isoform X1 [K08049; EC 4.6.1.1]
* 107967332: protein transport protein SEC61 subunit beta [K09481]
* SEC61B (747589): protein transport protein Sec61 subunit beta isoform X2 [K09481]
* PDIA4 (463822): protein disulfide-isomerase A4 isoform X1 [K09582; EC 5.3.4.1]
* KDELR2 (107971890): ER lumen protein retaining receptor [K10949]
* KDELR3 (743148): ER lumen protein retaining receptor [K10949]
* KDELR1 (747227): ER lumen protein retaining receptor [K10949]
* ERO1A (452908): ERO1-like protein alpha [K10950; EC 1.8.4.-]
* SLC12A2 (471620): solute carrier family 12 member 2 isoform X2 [K10951]
* SEC61A2 (450305): protein transport protein Sec61 subunit alpha isoform X2 [K10956]
* SEC61A1 (460669): protein transport protein Sec61 subunit alpha [K10956]

Name of this pathway: Vibrio cholerae infection - Pan troglodytes (chimpanzee)
KEGG pathway ptr05110
Class: Human Diseases > Infectious disease: bacterial

Cholera toxin (CTX) is one of the main virulence factors of Vibrio cholerae. Once secreted, CTX B-chain (CTXB) binds to ganglioside GM1 on the surface of the host's cells. After binding takes place, the entire CTX complex is carried from plasma membrane (PM) to endoplasmic reticulum (ER). In the ER, the A-chain (CTXA) is recognized by protein disulfide isomerase (PDI), unfolded, and delivered to the membrane where the membrane-associated ER-oxidase, Ero1, oxidizes PDI to release the CTXA into the protein-conducting channel, Sec61. CTXA is then retro-translocated to the cytosol and induces water and electrolyte secretion by increasing cAMP levels via adenylate cyclase (AC) to exert toxicity. Other than CTX, Vibrio cholerae generates several toxins that are perilous to eukaryotic cells. Zonula occludens toxin (ZOT) causes tight junction disruption through protein kinase C-dependent actin polymerization. RTX toxin (RtxA) causes actin depolymerization by covalently cross-linking actin monomers into dimers, trimers, and higher multimers. Vibrio cholerae cytolysin (VCC) is an important pore-forming toxin. The assembly of VCC anion channels in cells cause vacuolization and lysis.
